# Spag17
Organism: Rattus norvegicus (translated from human by orthology)
Identifier: M0R8D9

Regulation collected from pathway and interaction resources:
A0A0G2JSI8 regulates transcription of Spag17 [HTRIdb; PMID 20610535]